Pathway: Lipoic acid metabolism - Thermacetogenium phaeum
KEGG pathway tpz00785
Organism: Thermacetogenium phaeum (Prokaryotes > Bacteria > Clostridia > Thermacetogenium)
Derived from the reference map by orthology, which does not show that the pathway is active here.
Class: Metabolism > Metabolism of cofactors and vitamins

Glycine cleavage system (module M00621, complete in this genome)
1) Glycine + Lipoylprotein <=> [Protein]-S8-aminomethyldihydrolipoyllysine + CO2 (R03425, EC 1.4.4.2). Catalysed by glycine cleavage system P protein (glycine dehydrogenase) subunit 1: gcvPA (Tph_c17200); glycine cleavage system P protein (glycine dehydrogenase) subunit 2: gcvPB (Tph_c17190).
2) [Protein]-S8-aminomethyldihydrolipoyllysine + Tetrahydrofolate <=> Dihydrolipoylprotein + 5,10-Methylenetetrahydrofolate + Ammonia (R04125, EC 2.1.2.10). Catalysed by glycine cleavage system T protein (aminomethyltransferase): gcvT (Tph_c17220).
3) Dihydrolipoylprotein <=> Lipoylprotein. Dihydrolipoylprotein + NAD+ <=> Lipoylprotein + NADH + H+ (R03815, EC 1.8.1.4). Catalysed by dihydrolipoyl dehydrogenase: lpd (Tph_c17180).
4) From the substrate of step 2: Glycine + Tetrahydrofolate => Ammonia + 5,10-Methylenetetrahydrofolate. Glycine + Tetrahydrofolate + NAD+ <=> 5,10-Methylenetetrahydrofolate + Ammonia + CO2 + NADH + H+ (R01221, EC 1.4.1.27). Catalysed by glycine cleavage system P protein (glycine dehydrogenase) subunit 1: gcvPA; glycine cleavage system P protein (glycine dehydrogenase) subunit 2: gcvPB; dihydrolipoyl dehydrogenase: lpd; glycine cleavage system T protein (aminomethyltransferase): gcvT; glycine cleavage system H protein: gcvH2 (Tph_c19550), gcvH3 (Tph_c19600), gcvH1 (Tph_c17210).

Further reactions
[Dihydrolipoyllysine-residue acetyltransferase] S-acetyldihydrolipoyllysine => Acetyl-CoA + Enzyme N6-(dihydrolipoyl)lysine. Acetyl-CoA + Enzyme N6-(dihydrolipoyl)lysine <=> CoA + [Dihydrolipoyllysine-residue acetyltransferase] S-acetyldihydrolipoyllysine (R02569, EC 2.3.1.12). Catalysed by pyruvate dehydrogenase E2 component (dihydrolipoyllysine-residue acetyltransferase): acoC (Tph_c19620).
Enzyme N6-(dihydrolipoyl)lysine <=> Enzyme N6-(lipoyl)lysine. Enzyme N6-(dihydrolipoyl)lysine + NAD+ <=> Enzyme N6-(lipoyl)lysine + NADH + H+ (R07618, EC 1.8.1.4). Catalysed by dihydrolipoyl dehydrogenase: lpd.
[Glycine cleavage system H]-N6-octanoyl-L-lysine <=> Dihydrolipoylprotein (R12691). Catalysed by lipoyl synthase: Tph_c19520; lipoyl synthase: Tph_c19530.
(R)-Lipoate => Lipoyl-AMP. ATP + (R)-Lipoate <=> Diphosphate + Lipoyl-AMP (R07770, EC 6.3.1.20). Catalysed by lipoate---protein ligase: lplA2 (Tph_c19490), Tph_c19540, Tph_c19560, lplA1 (Tph_c17170).
Octanoic acid => [Lipoyl-carrier protein E2]-N6-octanoyl-L-lysine. ATP + Octanoic acid + Lipoyl-carrier protein E2 <=> [Lipoyl-carrier protein E2]-N6-octanoyl-L-lysine + AMP + Diphosphate (R12429, EC 6.3.1.20). Catalysed by lipoate---protein ligase: lplA2, Tph_c19540, Tph_c19560, lplA1.
(R)-Lipoate => Lipoylprotein. ATP + (R)-Lipoate + Glycine cleavage system H <=> Lipoylprotein + AMP + Diphosphate (R12433, EC 6.3.1.20). Catalysed by lipoate---protein ligase: lplA2, Tph_c19540, Tph_c19560, lplA1.
Dihydrolipoate => Dihydrolipoyl-AMP. ATP + Dihydrolipoate <=> Dihydrolipoyl-AMP + Diphosphate (R12434). Catalysed by lipoate---protein ligase: lplA2, Tph_c19540, Tph_c19560, lplA1.
(R)-Lipoate => Enzyme N6-(lipoyl)lysine. ATP + (R)-Lipoate + Lipoyl-carrier protein E2 <=> Enzyme N6-(lipoyl)lysine + AMP + Diphosphate (R12449, EC 6.3.1.20). Catalysed by lipoate---protein ligase: lplA2, Tph_c19540, Tph_c19560, lplA1.

Modules complete in this genome
Glycine cleavage system (M00621)
